palmitoleate biosynthesis I (from (5Z)-dodec-5-enoate) in Hapterophycus canaliculatus
Subsystem of phaeogem Hapterophycus canaliculatus MALE, a genome-scale metabolic model of Hapterophycus canaliculatus. It holds 9 reactions and 45 genes.

1. RXN-10654
   a (5Z)-dodec-5-enoyl-[acp] + a malonyl-[acp] + H+ → a (7Z)-3-oxotetradec-7-enoyl-[acp] + a soluble [acyl-carrier protein] + CO2  (cytosol)
   Genes: (H_canaliculatus_M_contigs12305_1_1) or (H_canaliculatus_M_contigs23012_1_1 and H_canaliculatus_M_contigs21923_1_1) or (H_canaliculatus_M_contigs44651_2_1 and H_canaliculatus_M_contigs44651_1_1) or (H_canaliculatus_M_contigs26419_1_1) or (H_canaliculatus_M_contigs31854_1_1) or (H_canaliculatus_M_contigs23012_1_1) or (H_canaliculatus_M_contigs44651_2_1 and H_canaliculatus_M_contigs44651_1_1 and H_canaliculatus_M_contigs24232_1_1) or (H_canaliculatus_M_contigs12305_1_1 and H_canaliculatus_M_contigs26607_1_1 and H_canaliculatus_M_contigs53453_1_1) or (H_canaliculatus_M_contigs44651_1_1) or (H_canaliculatus_M_contigs44651_2_1 and H_canaliculatus_M_contigs44651_1_1 and H_canaliculatus_M_contigs24232_1_1 and H_canaliculatus_M_contigs26419_1_1) or (H_canaliculatus_M_contigs23012_1_1 and H_canaliculatus_M_contigs31854_1_1 and H_canaliculatus_M_contigs21923_1_1) or (H_canaliculatus_M_contigs57990_1_1) or (H_canaliculatus_M_contigs26607_1_1) or (H_canaliculatus_M_contigs53453_1_1) or (H_canaliculatus_M_contigs60562_1_1) or (H_canaliculatus_M_contigs12305_1_1 and H_canaliculatus_M_contigs26419_1_1 and H_canaliculatus_M_contigs26607_1_1 and H_canaliculatus_M_contigs24232_1_1 and H_canaliculatus_M_contigs44651_1_1 and H_canaliculatus_M_contigs53453_1_1 and H_canaliculatus_M_contigs44651_2_1) or (H_canaliculatus_M_contigs59235_1_1)

2. RXN-10655
   a (7Z)-3-oxotetradec-7-enoyl-[acp] + NADPH + H+ → a (3R,7Z)-3-hydroxytetradec-7-enoyl-[acp] + NADP+  (cytosol)
   Genes: (H_canaliculatus_M_contigs17770_1_1) or (H_canaliculatus_M_contigs11964_1_1) or (H_canaliculatus_M_contigs3313_2_1) or (H_canaliculatus_M_contigs43731_1_1 and H_canaliculatus_M_contigs53778_1_1) or (H_canaliculatus_M_contigs1306_1_1) or (H_canaliculatus_M_contigs68020_1_1) or (H_canaliculatus_M_contigs17770_1_1 and H_canaliculatus_M_contigs12136_1_1) or (H_canaliculatus_M_contigs565_1_1) or (H_canaliculatus_M_contigs3313_2_1 and H_canaliculatus_M_contigs25390_1_1) or (H_canaliculatus_M_contigs43731_1_1) or (H_canaliculatus_M_contigs12136_1_1) or (H_canaliculatus_M_contigs62552_1_1 and H_canaliculatus_M_contigs15577_1_1 and H_canaliculatus_M_contigs565_1_1 and H_canaliculatus_M_contigs34203_1_1) or (H_canaliculatus_M_contigs14304_1_1 and H_canaliculatus_M_contigs43181_1_1) or (H_canaliculatus_M_contigs72591_1_1) or (H_canaliculatus_M_contigs75203_1_1) or (H_canaliculatus_M_contigs73919_1_1 and H_canaliculatus_M_contigs70505_1_1 and H_canaliculatus_M_contigs1306_1_1) or (H_canaliculatus_M_contigs43731_1_1 and H_canaliculatus_M_contigs73919_1_1 and H_canaliculatus_M_contigs68020_1_1 and H_canaliculatus_M_contigs70505_1_1 and H_canaliculatus_M_contigs1306_1_1 and H_canaliculatus_M_contigs53778_1_1) or (H_canaliculatus_M_contigs17481_2_1) or (H_canaliculatus_M_contigs73919_1_1 and H_canaliculatus_M_contigs1306_1_1) or (H_canaliculatus_M_contigs10722_2_1) or (H_canaliculatus_M_contigs57898_1_1)

3. RXN-10656
   a (3R,7Z)-3-hydroxytetradec-7-enoyl-[acp] → a (2E,7Z)-tetradeca-2,7-dienoyl-[acp] + H2O  (cytosol)
   Genes: H_canaliculatus_M_contigs6846_1_2 and H_canaliculatus_M_contigs17787_1_1

4. RXN-10657
   a (2E,7Z)-tetradeca-2,7-dienoyl-[acp] + NADH + H+ → a (7Z)-tetradec-7-enoyl-[acp] + NAD+  (cytosol)
   Genes: (H_canaliculatus_M_contigs44067_1_1 and H_canaliculatus_M_contigs50480_1_1) or (H_canaliculatus_M_contigs28239_1_1) or (H_canaliculatus_M_contigs44067_1_1 and H_canaliculatus_M_contigs11596_3_1 and H_canaliculatus_M_contigs50480_1_1) or (H_canaliculatus_M_contigs11596_3_1)

5. RXN-10658
   a (7Z)-tetradec-7-enoyl-[acp] + a malonyl-[acp] + H+ → a (9Z)-3-oxohexadec-9-enoyl-[acp] + a soluble [acyl-carrier protein] + CO2  (cytosol)
   Genes: (H_canaliculatus_M_contigs26419_1_1) or (H_canaliculatus_M_contigs12305_1_1) or (H_canaliculatus_M_contigs23012_1_1 and H_canaliculatus_M_contigs21923_1_1) or (H_canaliculatus_M_contigs44651_2_1 and H_canaliculatus_M_contigs44651_1_1 and H_canaliculatus_M_contigs24232_1_1) or (H_canaliculatus_M_contigs23012_1_1) or (H_canaliculatus_M_contigs12305_1_1 and H_canaliculatus_M_contigs26607_1_1 and H_canaliculatus_M_contigs53453_1_1) or (H_canaliculatus_M_contigs31854_1_1) or (H_canaliculatus_M_contigs44651_1_1) or (H_canaliculatus_M_contigs44651_2_1 and H_canaliculatus_M_contigs44651_1_1 and H_canaliculatus_M_contigs24232_1_1 and H_canaliculatus_M_contigs26419_1_1) or (H_canaliculatus_M_contigs57990_1_1) or (H_canaliculatus_M_contigs23012_1_1 and H_canaliculatus_M_contigs31854_1_1 and H_canaliculatus_M_contigs21923_1_1) or (H_canaliculatus_M_contigs26607_1_1) or (H_canaliculatus_M_contigs53453_1_1) or (H_canaliculatus_M_contigs60562_1_1) or (H_canaliculatus_M_contigs12305_1_1 and H_canaliculatus_M_contigs26419_1_1 and H_canaliculatus_M_contigs26607_1_1 and H_canaliculatus_M_contigs24232_1_1 and H_canaliculatus_M_contigs44651_1_1 and H_canaliculatus_M_contigs53453_1_1 and H_canaliculatus_M_contigs44651_2_1) or (H_canaliculatus_M_contigs44651_2_1 and H_canaliculatus_M_contigs44651_1_1) or (H_canaliculatus_M_contigs59235_1_1)

6. RXN-10659
   a (9Z)-3-oxohexadec-9-enoyl-[acp] + NADPH + H+ → a (3R,9Z)-3-hydroxyhexadec-9-enoyl-[acp] + NADP+  (cytosol)
   Genes: (H_canaliculatus_M_contigs17770_1_1) or (H_canaliculatus_M_contigs11964_1_1) or (H_canaliculatus_M_contigs3313_2_1) or (H_canaliculatus_M_contigs43731_1_1 and H_canaliculatus_M_contigs53778_1_1) or (H_canaliculatus_M_contigs1306_1_1) or (H_canaliculatus_M_contigs68020_1_1) or (H_canaliculatus_M_contigs17770_1_1 and H_canaliculatus_M_contigs12136_1_1) or (H_canaliculatus_M_contigs565_1_1) or (H_canaliculatus_M_contigs3313_2_1 and H_canaliculatus_M_contigs25390_1_1) or (H_canaliculatus_M_contigs43731_1_1) or (H_canaliculatus_M_contigs12136_1_1) or (H_canaliculatus_M_contigs62552_1_1 and H_canaliculatus_M_contigs15577_1_1 and H_canaliculatus_M_contigs565_1_1 and H_canaliculatus_M_contigs34203_1_1) or (H_canaliculatus_M_contigs14304_1_1 and H_canaliculatus_M_contigs43181_1_1) or (H_canaliculatus_M_contigs72591_1_1) or (H_canaliculatus_M_contigs75203_1_1) or (H_canaliculatus_M_contigs73919_1_1 and H_canaliculatus_M_contigs70505_1_1 and H_canaliculatus_M_contigs1306_1_1) or (H_canaliculatus_M_contigs43731_1_1 and H_canaliculatus_M_contigs73919_1_1 and H_canaliculatus_M_contigs68020_1_1 and H_canaliculatus_M_contigs70505_1_1 and H_canaliculatus_M_contigs1306_1_1 and H_canaliculatus_M_contigs53778_1_1) or (H_canaliculatus_M_contigs17481_2_1) or (H_canaliculatus_M_contigs73919_1_1 and H_canaliculatus_M_contigs1306_1_1) or (H_canaliculatus_M_contigs10722_2_1) or (H_canaliculatus_M_contigs57898_1_1)

7. RXN-10660
   a (3R,9Z)-3-hydroxyhexadec-9-enoyl-[acp] → a (2E,9Z)-hexadeca-2,9-dienoyl-[acp] + H2O  (cytosol)
   Genes: H_canaliculatus_M_contigs6846_1_2 and H_canaliculatus_M_contigs17787_1_1

8. RXN-10661
   NADH + a (2E,9Z)-hexadeca-2,9-dienoyl-[acp] + H+ → a palmitoleoyl-[acp] + NAD+  (cytosol)
   Genes: (H_canaliculatus_M_contigs28239_1_1) or (H_canaliculatus_M_contigs11596_3_1) or (H_canaliculatus_M_contigs44067_1_1 and H_canaliculatus_M_contigs11596_3_1 and H_canaliculatus_M_contigs50480_1_1) or (H_canaliculatus_M_contigs44067_1_1 and H_canaliculatus_M_contigs50480_1_1)

9. RXN-9550
   a palmitoleoyl-[acp] + H2O → palmitoleate + a soluble [acyl-carrier protein] + H+  (cytosol)
   Genes: (H_canaliculatus_M_contigs27275_1_1) or (H_canaliculatus_M_contigs58444_1_1) or (H_canaliculatus_M_contigs31094_2_1) or (H_canaliculatus_M_contigs6131_1_1) or (H_canaliculatus_M_contigs31094_2_1 and H_canaliculatus_M_contigs58444_1_1) or (H_canaliculatus_M_contigs6131_1_1 and H_canaliculatus_M_contigs27275_1_1)

Genes: H_canaliculatus_M_contigs12305_1_1, H_canaliculatus_M_contigs23012_1_1, H_canaliculatus_M_contigs21923_1_1, H_canaliculatus_M_contigs44651_2_1, H_canaliculatus_M_contigs44651_1_1, H_canaliculatus_M_contigs26419_1_1, H_canaliculatus_M_contigs31854_1_1, H_canaliculatus_M_contigs24232_1_1, H_canaliculatus_M_contigs26607_1_1, H_canaliculatus_M_contigs53453_1_1, H_canaliculatus_M_contigs57990_1_1, H_canaliculatus_M_contigs60562_1_1, H_canaliculatus_M_contigs59235_1_1, H_canaliculatus_M_contigs17770_1_1, H_canaliculatus_M_contigs11964_1_1, H_canaliculatus_M_contigs3313_2_1, H_canaliculatus_M_contigs43731_1_1, H_canaliculatus_M_contigs53778_1_1, H_canaliculatus_M_contigs1306_1_1, H_canaliculatus_M_contigs68020_1_1, H_canaliculatus_M_contigs12136_1_1, H_canaliculatus_M_contigs565_1_1, H_canaliculatus_M_contigs25390_1_1, H_canaliculatus_M_contigs62552_1_1, H_canaliculatus_M_contigs15577_1_1, H_canaliculatus_M_contigs34203_1_1, H_canaliculatus_M_contigs14304_1_1, H_canaliculatus_M_contigs43181_1_1, H_canaliculatus_M_contigs72591_1_1, H_canaliculatus_M_contigs75203_1_1, H_canaliculatus_M_contigs73919_1_1, H_canaliculatus_M_contigs70505_1_1, H_canaliculatus_M_contigs17481_2_1, H_canaliculatus_M_contigs10722_2_1, H_canaliculatus_M_contigs57898_1_1, H_canaliculatus_M_contigs6846_1_2, H_canaliculatus_M_contigs17787_1_1, H_canaliculatus_M_contigs44067_1_1, H_canaliculatus_M_contigs50480_1_1, H_canaliculatus_M_contigs28239_1_1, H_canaliculatus_M_contigs11596_3_1, H_canaliculatus_M_contigs27275_1_1, H_canaliculatus_M_contigs58444_1_1, H_canaliculatus_M_contigs31094_2_1, H_canaliculatus_M_contigs6131_1_1